Regulon: LPERR02G17700 targets
Species: Leersia perrieri
Database: PlantRegMap
Method: promoter scan with the factor's binding motif, no further support

Genes with the motif in their promoter (512):
LPERR02G17000, LPERR01G10850, LPERR09G09790, LPERR04G15310, LPERR01G09820, LPERR03G28670, LPERR11G20370, LPERR07G18170, LPERR06G08840, LPERR11G02660, LPERR04G14600, LPERR03G04790, EPlLPEG00000001069, LPERR05G17050, LPERR05G15110, LPERR10G00830, LPERR02G06740, LPERR12G01880, EPlLPEG00000000657, LPERR06G07320, EPlLPEG00000001507, LPERR05G14740, LPERR06G03560, LPERR11G03010, LPERR05G22790,
LPERR12G09530, LPERR09G02000, LPERR01G27960, LPERR01G06470, LPERR02G03390, LPERR04G13140, LPERR05G01990, LPERR03G29140, LPERR07G20500, LPERR02G28850, LPERR08G16410, LPERR01G20930, LPERR10G03400, LPERR06G09370, LPERR05G13220, LPERR12G04040, LPERR09G09860, LPERR09G05070, LPERR06G14020, LPERR01G35040, LPERR02G22430, LPERR05G11840, LPERR12G06990, LPERR07G06330, LPERR06G14680,
LPERR06G22570, LPERR09G15440, LPERR02G05860, EPlLPEG00000001470, LPERR03G28140, LPERR06G21440, EPlLPEG00000000336, LPERR11G07190, LPERR10G00490, LPERR07G19410, LPERR04G22190, LPERR04G21820, EPlLPEG00000000755, LPERR11G11570, LPERR06G00730, LPERR10G09410, LPERR11G18390, LPERR08G07230, LPERR10G02600, LPERR05G13640, LPERR12G13110, LPERR05G10730, LPERR05G12790, LPERR11G04280, LPERR11G08540,
EPlLPEG00000000129, LPERR05G15650, LPERR08G01450, LPERR10G03250, LPERR12G12980, LPERR01G13540, LPERR01G04330, LPERR05G15330, EPlLPEG00000000737, LPERR01G38690, LPERR04G13890, LPERR11G11300, LPERR01G31510, LPERR06G03870, LPERR06G03610, EPlLPEG00000001373, LPERR05G18080, LPERR11G07930, LPERR12G03920, LPERR06G11830, LPERR01G06800, LPERR01G33740, LPERR02G05880, LPERR07G10180, LPERR09G00460,
LPERR04G06620, LPERR07G09650, LPERR08G01010, LPERR05G14940, LPERR10G07460, EPlLPEG00000001288, LPERR10G08300, LPERR10G11930, LPERR12G13100, LPERR10G00580, LPERR07G04890, LPERR11G08070, LPERR04G23010, LPERR07G11130, LPERR07G24210, LPERR07G07210, LPERR11G16650, LPERR01G00380, LPERR01G23340, LPERR09G01600, LPERR09G09410, LPERR06G15310, LPERR01G14900, LPERR02G24990, LPERR08G15220,
LPERR11G08000, LPERR04G17290, LPERR04G04130, LPERR10G12720, LPERR06G22090, LPERR07G13970, LPERR02G16700, LPERR10G11910, LPERR08G13570, LPERR10G03470, LPERR04G24580, LPERR02G30410, LPERR05G14140, LPERR08G04220, LPERR09G16190, LPERR05G11250, LPERR03G18300, LPERR03G33480, LPERR09G16220, LPERR03G32090, LPERR02G06340, LPERR09G08350, LPERR04G06270, LPERR06G10900, LPERR11G14880,
LPERR03G07100, LPERR11G01630, LPERR06G00290, LPERR12G11570, LPERR02G29820, LPERR07G10220, LPERR11G02130, LPERR06G00350, LPERR05G13670, LPERR03G07880, LPERR09G09250, LPERR11G08350, EPlLPEG00000000253, LPERR01G39250, EPlLPEG00000000905, LPERR03G31320, LPERR03G21560, LPERR10G14680, LPERR11G16920, EPlLPEG00000001335, LPERR11G19030, EPlLPEG00000001184, LPERR02G12560, LPERR04G11290, LPERR02G22130,
LPERR03G33610, LPERR06G15130, LPERR03G14660, LPERR10G15370, LPERR05G16380, LPERR08G06210, LPERR05G21990, LPERR01G01870, LPERR09G10160, LPERR09G12590, LPERR07G06250, LPERR09G00160, LPERR02G09370, LPERR08G14360, LPERR06G19190, EPlLPEG00000001716, EPlLPEG00000001058, LPERR07G13760, LPERR12G05770, LPERR01G03230, LPERR03G32220, LPERR03G35300, LPERR01G26060, LPERR05G14260, LPERR01G38870,
LPERR11G06710, LPERR05G20710, LPERR03G22130, LPERR12G02110, LPERR06G11750, LPERR11G01240, LPERR04G03540, LPERR05G12880, LPERR06G21490, LPERR06G03000, LPERR03G20640, LPERR08G08320, LPERR11G12870, LPERR01G27370, LPERR11G08930, LPERR01G33890, LPERR02G06250, LPERR08G03430, LPERR01G11040, LPERR04G02760, LPERR06G11200, LPERR04G24500, LPERR11G11100, LPERR01G29500, LPERR07G13130,
LPERR08G17450, EPlLPEG00000001629, LPERR05G11260, EPlLPEG00000000331, LPERR11G05050, LPERR10G00410, LPERR01G22170, LPERR11G09520, LPERR02G30510, LPERR12G16540, LPERR02G01000, LPERR07G10840, EPlLPEG00000001141, LPERR06G21450, LPERR01G33550, LPERR04G19880, LPERR06G06160, LPERR05G06270, LPERR09G05920, EPlLPEG00000001554, LPERR02G17640, LPERR10G09680, LPERR03G02830, LPERR10G15380, LPERR01G13530,
LPERR12G07370, LPERR12G01480, LPERR03G02370, LPERR03G22900, EPlLPEG00000000038, LPERR11G05140, LPERR03G09620, LPERR07G09430, LPERR12G10490, LPERR02G13940, LPERR04G08650, LPERR04G14860, EPlLPEG00000001801, LPERR03G29450, EPlLPEG00000001028, LPERR03G35550, EPlLPEG00000001145, LPERR04G09900, LPERR02G16360, LPERR02G22010, LPERR06G04290, LPERR01G22920, LPERR02G28610, LPERR07G03830, LPERR04G24510,
LPERR03G35540, LPERR01G25370, LPERR03G10450, LPERR01G22180, LPERR04G12710, LPERR07G12910, LPERR03G28590, LPERR06G08930, LPERR01G27360, LPERR12G04370, LPERR08G06180, LPERR08G06240, LPERR07G10070, LPERR06G16060, LPERR06G13720, LPERR11G16540, LPERR06G13920, LPERR05G13760, LPERR09G12800, LPERR09G02490, LPERR12G04720, LPERR03G13170, LPERR08G08740, LPERR06G14420, LPERR12G01370,
LPERR05G12480, EPlLPEG00000000966, LPERR03G26360, LPERR11G06470, LPERR05G02040, LPERR05G11360, LPERR02G15980, LPERR01G19470, LPERR07G02970, LPERR04G24550, LPERR03G24470, LPERR03G03880, LPERR06G13290, LPERR11G11990, LPERR05G08180, LPERR05G05490, LPERR08G10840, LPERR12G03400, LPERR03G19940, LPERR01G02450, LPERR11G04620, LPERR11G03220, LPERR04G24640, LPERR01G04150, LPERR08G16740,
EPlLPEG00000001977, LPERR03G07580, LPERR06G07380, LPERR02G08560, LPERR04G03760, LPERR11G16930, LPERR01G27650, LPERR03G29050, LPERR08G00980, LPERR03G18470, LPERR06G16240, LPERR12G13590, LPERR06G13860, LPERR01G04820, LPERR01G34240, LPERR10G15040, LPERR11G08810, LPERR10G05080, LPERR01G02310, LPERR10G14600, LPERR02G13910, LPERR11G14390, LPERR01G05030, LPERR03G28850, LPERR11G03090,
LPERR03G21800, LPERR03G08410, LPERR03G08230, LPERR06G14980, LPERR09G15920, LPERR08G07690, LPERR05G12910, LPERR08G05750, LPERR01G10720, LPERR01G31500, LPERR07G04640, LPERR10G08340, LPERR02G15670, LPERR07G09950, LPERR12G12200, LPERR10G06690, LPERR04G05700, LPERR01G10150, LPERR05G05670, LPERR07G13720, LPERR08G15470, LPERR05G23460, LPERR05G06180, LPERR11G13350, LPERR01G19870,
EPlLPEG00000001302, LPERR04G04360, LPERR08G09010, EPlLPEG00000001319, LPERR04G09780, LPERR04G10970, LPERR10G13260, LPERR08G07700, LPERR04G14780, LPERR08G06230, LPERR12G08980, LPERR12G07390, EPlLPEG00000001471, LPERR06G05250, LPERR03G19670, LPERR05G10180, LPERR03G06800, LPERR06G00560, LPERR11G05010, LPERR05G11580, LPERR03G04800, LPERR02G31060, LPERR03G29390, EPlLPEG00000001070, LPERR02G08950,
LPERR12G11890, LPERR05G18800, LPERR04G21260, LPERR02G10070, LPERR11G16660, LPERR02G11880, LPERR03G29090, LPERR08G19850, EPlLPEG00000000245, LPERR04G03140, LPERR01G31730, LPERR09G02640, LPERR09G00710, LPERR08G08310, LPERR01G24880, LPERR04G12930, LPERR05G03990, LPERR11G09930, LPERR12G12930, LPERR03G31920, LPERR09G14800, EPlLPEG00000001472, LPERR09G08540, LPERR04G03130, LPERR06G13640,
LPERR11G19940, LPERR07G07300, LPERR08G03300, LPERR04G23490, LPERR11G09550, LPERR08G12590, LPERR05G11900, LPERR06G00300, LPERR02G10890, LPERR03G04460, LPERR09G13310, LPERR04G07030, LPERR03G35470, LPERR03G09910, LPERR06G05530, LPERR02G17540, LPERR03G15390, LPERR02G01480, LPERR08G14240, LPERR07G05020, EPlLPEG00000001522, LPERR08G06090, LPERR10G02190, LPERR06G15980, LPERR05G11240,
LPERR02G06780, LPERR01G17530, LPERR11G10210, LPERR05G15250, LPERR12G16820, LPERR11G09560, LPERR05G12170, LPERR02G29650, LPERR03G15500, LPERR02G20710, LPERR12G13770, LPERR03G20610, LPERR03G07710, LPERR09G11110, LPERR03G15070, LPERR01G35340, LPERR10G09010, LPERR07G09010, LPERR11G14650, LPERR12G07880, LPERR01G36120, LPERR04G02210, LPERR03G23780, LPERR02G18590, LPERR05G09110,
LPERR12G07480, LPERR10G02550, LPERR10G07650, LPERR07G12400, LPERR05G11400, LPERR02G23760, LPERR10G03100, LPERR02G15410, LPERR07G04270, LPERR05G07230, LPERR07G23290, LPERR03G26370, LPERR10G06310, LPERR02G02910, LPERR08G18060, EPlLPEG00000001903, LPERR04G10630, LPERR11G19290, LPERR06G23050, LPERR03G24370, LPERR05G03720, LPERR09G13690, LPERR10G14510, LPERR03G17670, LPERR03G11200,
LPERR10G11340, LPERR07G12040, LPERR06G02430, LPERR12G15580, LPERR11G10830, LPERR03G14610, LPERR09G15910, LPERR01G11880, LPERR05G08000, LPERR07G22780, LPERR02G08870, LPERR01G02920
